One subsystem of Lactobacillus plantarum subsp. argentoratensis DSM 16365 (Tjmoutinho/Lactobacillus), a genome-scale metabolic model of Lactiplantibacillus argentoratensis DSM 16365: 10 reactions and 11 genes.
The model file names no subsystems; reactions are grouped by the subsystem or pathway that their identifiers have in BiGG, VMH, KEGG or MetaCyc, so a group may be only a fragment of its pathway.

reaction | equation | compartment | EC | gene rule | PMID
sn-Glycero-3-phosphocholine glycerophosphohydrolase | H2O + Glycerophosphocholine => H+ + Glycerol-3-phosphate + Choline | cytosol | 3.1.4.2, 3.1.4.46 | 1423831_._3_._peg_._1060 or 1423831_._3_._peg_._1551 or 1423831_._3_._peg_._870 | -
sn-Glycerol-3-phosphate:oxygen 2-oxidoreductase | O2 + Glycerol-3-phosphate => H2O2 + Glycerone-phosphate | cytosol | 1.1.3.21 | 1423831_._3_._peg_._1929 | -
sn-Glycerol-3-phosphate:NADP+ 2-oxidoreductase | NADP + Glycerol-3-phosphate <=> NADPH + H+ + Glycerone-phosphate | cytosol | 1.1.1.94 | 1423831_._3_._peg_._1688 or 1423831_._3_._peg_._1688 | -
sn-Glycerol-3-phosphate:NAD+ 2-oxidoreductase | NAD + Glycerol-3-phosphate <=> NADH + H+ + Glycerone-phosphate | cytosol | 1.1.1.8, 1.1.1.94 | 1423831_._3_._peg_._1688 or 1423831_._3_._peg_._1688 | -
Acyl-CoA:glycerone-phosphate O-acyltransferase | Glycerone-phosphate + Acyl-CoA <=> CoA + Acylglycerone phosphate | cytosol | 2.3.1.42 | 1423831_._3_._peg_._1514 | -
sn-Glycero-3-phosphoethanolamine glycerophosphohydrolase | H2O + Glycerophosphoethanolamine <=> H+ + Glycerol-3-phosphate + Aminoethanol | cytosol | 3.1.4.2, 3.1.4.46 | 1423831_._3_._peg_._1060 or 1423831_._3_._peg_._1551 or 1423831_._3_._peg_._870 | -
CTP:sn-glycerol-3-phosphate cytidylyltransferase | CTP + Glycerol-3-phosphate <=> PPi + CDPglycerol | cytosol | 2.7.7.39 | 1423831_._3_._peg_._2607 or 1423831_._3_._peg_._61 | -
ethanolamine ammonia-lyase (acetaldehyde-forming) | Aminoethanol <=> NH3 + Acetaldehyde | cytosol | 4.3.1.7 | 1423831_._3_._peg_._2331 | -
ATP:choline phosphotransferase | ATP + Choline <=> ADP + H+ + Phosphocholine | cytosol | 2.7.1.32 | 1423831_._3_._peg_._2864 | -
CTP:ethanolamine-phosphate cytidylyltransferase | CTP + Phosphoethanolamine <=> PPi + CDPethanolamine | cytosol | 2.7.7.14 | 1423831_._3_._peg_._1016 | -

Genes: 1423831_._3_._peg_._2331, 1423831_._3_._peg_._1929, 1423831_._3_._peg_._1688, 1423831_._3_._peg_._1060, 1423831_._3_._peg_._1551, 1423831_._3_._peg_._870, 1423831_._3_._peg_._1016, 1423831_._3_._peg_._2864, 1423831_._3_._peg_._1514, 1423831_._3_._peg_._2607, 1423831_._3_._peg_._61

Subsystem: Glycerophospholipid metabolism